# Cysteine and methionine metabolism - Pseudorhizobium banfieldiae
KEGG pathway rht00270
Organism: Pseudorhizobium banfieldiae (Prokaryotes > Bacteria > Alphaproteobacteria > Pseudorhizobium)
The steps and any description are KEGG's general ones. This genome's genes are matched to them by orthology.
Class: Metabolism > Amino acid metabolism

Cysteine biosynthesis, serine => cysteine (module M00021, complete in this genome)
1) L-Serine <=> O-Acetyl-L-serine. L-Serine + Acetyl-CoA <=> O-Acetyl-L-serine + CoA (R00586, EC 2.3.1.30). Catalysed by serine O-acetyltransferase: NT26_2047, NT26_3341.
2) O-Acetyl-L-serine + Hydrogen sulfide => L-Cysteine. O-Acetyl-L-serine + Hydrogen sulfide <=> L-Cysteine + Acetate (R00897, EC 2.5.1.47). Catalysed by cysteine synthase: cys (NT26_1553), NT26_4287.

Methionine biosynthesis, aspartate => homoserine => methionine (module M00017, partly present)
1) L-Aspartate => 4-Phospho-L-aspartate. ATP + L-Aspartate <=> ADP + 4-Phospho-L-aspartate (R00480, EC 2.7.2.4). Catalysed by aspartate kinase: lysC (NT26_3383).
2) 4-Phospho-L-aspartate => L-Aspartate 4-semialdehyde. L-Aspartate 4-semialdehyde + Orthophosphate + NADP+ <=> 4-Phospho-L-aspartate + NADPH + H+ (R02291, EC 1.2.1.11). Catalysed by aspartate-semialdehyde dehydrogenase: asd (NT26_3799).
3) L-Aspartate 4-semialdehyde <=> L-Homoserine. L-Homoserine + NAD+ <=> L-Aspartate 4-semialdehyde + NADH + H+ (R01773, EC 1.1.1.3). Catalysed by homoserine dehydrogenase: hom (NT26_2020). Alternatively: L-Homoserine + NADP+ <=> L-Aspartate 4-semialdehyde + NADPH + H+ (R01775, EC 1.1.1.3). Catalysed by homoserine dehydrogenase: hom.
4) L-Homoserine <=> O-Succinyl-L-homoserine. Succinyl-CoA + L-Homoserine <=> CoA + O-Succinyl-L-homoserine (R01777, EC 2.3.1.46). Catalysed by homoserine O-succinyltransferase/O-acetyltransferase: metA (NT26_3586).
5) O-Succinyl-L-homoserine => L-Cystathionine. Reaction R03260. No gene is listed for this step.
6) From the product of step 3: L-Homoserine => O-Phospho-L-homoserine. Reaction R01771. No gene is listed for this step.
7) O-Phospho-L-homoserine => L-Cystathionine. Reaction R13363. No gene is listed for this step.
8) L-Cystathionine => L-Homocysteine. L-Cystathionine + H2O <=> L-Homocysteine + Ammonia + Pyruvate (R01286, EC 4.4.1.13). Catalysed by cysteine-S-conjugate beta-lyase: metC (NT26_2051).
9) L-Homocysteine => L-Methionine. 5-Methyltetrahydrofolate + L-Homocysteine <=> Tetrahydrofolate + L-Methionine (R00946, EC 2.1.1.13). Catalysed by 5-methyltetrahydrofolate--homocysteine methyltransferase: metH (NT26_2199).

Methionine degradation (module M00035, partly present)
1) L-Methionine => S-Adenosyl-L-methionine. Orthophosphate + Diphosphate + S-Adenosyl-L-methionine <=> ATP + L-Methionine + H2O (R00177, EC 2.5.1.6). Catalysed by S-adenosylmethionine synthetase: metK (NT26_0033).
2) S-Adenosyl-L-methionine => S-Adenosyl-L-homocysteine. S-Adenosyl-L-methionine + DNA cytosine <=> S-Adenosyl-L-homocysteine + 5-Methylcytosine in DNA (R04858, EC 2.1.1.37). Catalysed by DNA (cytosine-5)-methyltransferase 1: NT26_1358.
3) S-Adenosyl-L-homocysteine => L-Homocysteine. S-Adenosyl-L-homocysteine + H2O <=> Adenosine + L-Homocysteine (R00192, EC 3.13.2.1). Catalysed by adenosylhomocysteinase: ahcY (NT26_3859).
4) L-Serine + L-Homocysteine => L-Cystathionine. Reaction R01290. No gene is listed for this step.

Further reactions
* 5'-Methylthioadenosine => 5-Methylthio-D-ribose. 5'-Methylthioadenosine + H2O <=> Adenine + 5-Methylthio-D-ribose (R01401, EC 3.2.2.9). Catalysed by adenosylhomocysteine nucleosidase: NT26_4258.
* 5'-Methylthioadenosine => S-Methyl-5-thio-D-ribose 1-phosphate. 5'-Methylthioadenosine + Orthophosphate <=> Adenine + S-Methyl-5-thio-D-ribose 1-phosphate (R01402, EC 2.4.2.28). Catalysed by purine-nucleoside/S-methyl-5'-thioadenosine phosphorylase / adenosine deaminase: NT26_2322.
* S-Adenosyl-L-homocysteine => S-Ribosyl-L-homocysteine. S-Adenosyl-L-homocysteine + H2O <=> S-Ribosyl-L-homocysteine + Adenine (R00194, EC 3.2.2.9). Catalysed by adenosylhomocysteine nucleosidase: NT26_4258.
* Methanethiol => L-Methionine. O-Acetyl-L-homoserine + Methanethiol <=> L-Methionine + Acetate (R00651, EC 2.5.1.49). Catalysed by O-acetylhomoserine (thiol)-lyase: metC (NT26_1247).
* L-Homoserine => O-Acetyl-L-homoserine. Acetyl-CoA + L-Homoserine <=> CoA + O-Acetyl-L-homoserine (R01776, EC 2.3.1.31). Catalysed by homoserine O-succinyltransferase/O-acetyltransferase: metA.
* O-Acetyl-L-homoserine => L-Homocysteine. O-Acetyl-L-homoserine + Hydrogen sulfide <=> L-Homocysteine + Acetate (R01287, EC 2.5.1.49). Catalysed by O-acetylhomoserine (thiol)-lyase: metC.
* O-Acetyl-L-homoserine => L-Homocysteine. O-Acetyl-L-homoserine + Thiosulfate + Thioredoxin + H+ <=> L-Homocysteine + Sulfite + Thioredoxin disulfide + Acetate (R02026). Catalysed by O-acetylhomoserine (thiol)-lyase: metC.
* 2-Oxobutanoate <=> (S)-2-Aminobutanoate. (S)-2-Aminobutanoate + 2-Oxoglutarate <=> 2-Oxobutanoate + L-Glutamate (R10991, EC 2.6.1.42). Catalysed by branched-chain amino acid aminotransferase: ilvE (NT26_0794).
* (S)-2-Aminobutanoate => gamma-L-Glutamyl-L-2-aminobutyrate. ATP + L-Glutamate + (S)-2-Aminobutanoate <=> ADP + Orthophosphate + gamma-L-Glutamyl-L-2-aminobutyrate (R10993, EC 6.3.2.2). Catalysed by glutamate---cysteine ligase: GSH (NT26_0393).
* O-Succinyl-L-homoserine => L-Homocysteine. O-Succinyl-L-homoserine + Hydrogen sulfide <=> L-Homocysteine + Succinate (R01288, EC 2.5.1.-). Catalysed by O-succinylhomoserine sulfhydrylase: metZ (NT26_0086).
* L-Cysteine <=> Pyruvate. L-Cysteine + H2O <=> Hydrogen sulfide + Pyruvate + Ammonia (R00782, EC 4.4.1.13). Catalysed by cysteine-S-conjugate beta-lyase: metC.
* 3-Sulfino-L-alanine => 3-Sulfinylpyruvate. 3-Sulfino-L-alanine + 2-Oxoglutarate <=> 3-Sulfinylpyruvate + L-Glutamate (R02619, EC 2.6.1.1). Catalysed by aspartate aminotransferase: aatA (NT26_2306).
* Mercaptopyruvate => Pyruvate. Mercaptopyruvate + Thioredoxin <=> Hydrogen sulfide + Pyruvate + Thioredoxin disulfide (R03105, EC 2.8.1.2). Catalysed by thiosulfate/3-mercaptopyruvate sulfurtransferase: sseA (NT26_1551).
* L-Cysteine <=> Mercaptopyruvate. L-Cysteine + 2-Oxoglutarate <=> Mercaptopyruvate + Glutamate (R00896, EC 2.6.1.1). Catalysed by aspartate aminotransferase: aatA.
* L-Cysteate <=> 3-Sulfopyruvate. L-Cysteate + 2-Oxoglutarate <=> 3-Sulfopyruvate + L-Glutamate (R02433, EC 2.6.1.1). Catalysed by aspartate aminotransferase: aatA.
* L-Cystine => Thiocysteine. L-Cystine + H2O <=> Pyruvate + Ammonia + Thiocysteine (R02408, EC 4.4.1.13). Catalysed by cysteine-S-conjugate beta-lyase: metC.
* L-Serine => Dehydroalanine. L-Serine <=> Dehydroalanine + H2O (R00590, EC 4.3.1.17). Catalysed by L-serine dehydratase: sdaA (NT26_1740).
* O-Phospho-L-serine <=> 3-Phosphonooxypyruvate. O-Phospho-L-serine + 2-Oxoglutarate <=> 3-Phosphonooxypyruvate + L-Glutamate (R04173, EC 2.6.1.52). Catalysed by phosphoserine aminotransferase: serC (NT26_2649).
* 3-Phosphonooxypyruvate <=> 3-Phospho-D-glycerate. 3-Phospho-D-glycerate + NAD+ <=> 3-Phosphonooxypyruvate + NADH + H+ (R01513, EC 1.1.1.95). Catalysed by D-3-phosphoglycerate dehydrogenase / 2-oxoglutarate reductase: serA (NT26_2648), NT26_4110.
* O-Phospho-L-serine => L-Cysteine. O-Phospho-L-serine + Hydrogen sulfide <=> L-Cysteine + Orthophosphate (R07274, EC 2.5.1.47). Catalysed by cysteine synthase: cys, NT26_4287.
* (2R)-3-Sulfolactate <=> 3-Sulfopyruvate. (2R)-3-Sulfolactate + NAD+ <=> 3-Sulfopyruvate + NADH + H+ (R07136, EC 1.1.1.37). Catalysed by malate dehydrogenase: mdh (NT26_3492).

Modules complete in this genome
* Cysteine biosynthesis, serine => cysteine (M00021)
